CTP biosynthesis via de novo pathway in Phycomyces blakesleeanus NRRL 1555(-)

Class: Pyrimidine metabolism. Proteins placed by automatic annotation (unreviewed entries).

Sub-pathway: CTP from UDP
Step 2 of 2: CTP synthase (glutamine hydrolyzing) (EC 6.3.4.2). Genes: PHYBLDRAFT_161056 (A0A167QX41)
  UTP + L-glutamine + ATP + H2O = CTP + L-glutamate + ADP + phosphate + 2 H(+) [RHEA:26426]
